Organism: Trifolium pratense
Source: MapMan bin assignment (PLAZA 5.0)

Voltage-gated anion channel (8):
TPR.G16086, TPR.G33253, TPR.G34848, TPR.G3769, TPR.G38448, TPR.G4275, TPR.G4350, TPR.G5417

Outer membrane porin (1):
TPR.G38180

Outer membrane porin (1):
TPR.G32013

Outer membrane porin (1):
TPR.G29753

Outer membrane porin (1):
TPR.G5989

Outer membrane porin (2):
TPR.G17612, TPR.G27532

MapMan bin: Solute transport > porins
Identifier: 24.4
Parent bin: Solute transport
Child terms with annotated genes: Solute transport > porins > voltage-gated anion channel (VDAC) (8); Solute transport > porins > outer membrane porin (OEP21) (1); Solute transport > porins > outer membrane porin (OEP23) (1); Solute transport > porins > outer membrane porin (OEP24) (1); Solute transport > porins > outer membrane porin (OEP37) (1); Solute transport > porins > outer membrane porin (OEP40) (2)
